# rabeprazole pharmacodynamics pathway

Organism: Chinchilla lanigera
Source: Rat Genome Database Pathway Ontology annotations
Evidence codes: ISO sequence orthology

The pathway of rabeprazole-target interaction and of the biochemical or physiological responses to drug. Rabeprazole is a compound in the class of proton pump inhibitors used in the treatment of acid-related disorders. Genetic variations can cause differences in the response of the organism to the drug.

Genes annotated directly: ISO from SMPDB (9):
- Atp4a (ATPase H+/K+ transporting subunit alpha)
- Atp4b (ATPase H+/K+ transporting subunit beta)
- Ca1 (carbonic anhydrase 1)
- Cckbr (cholecystokinin B receptor)
- Chrm3 (cholinergic receptor muscarinic 3)
- Clic2 (CLIC family member 2)
- Gast (gastrin)
- Hrh2 (histamine receptor H2)
- Slc26a3 (solute carrier family 26 member 3)

Identifier: PW:0001848
Parent terms: is a rabeprazole drug pathway
